Pathway: Nonribosomal peptide structures - Phreatobacter cathodiphilus
KEGG pathway phr01054
Organism: Phreatobacter cathodiphilus (Prokaryotes > Bacteria > Alphaproteobacteria > Phreatobacter)
The steps and any description are KEGG's general ones. This genome's genes are matched to them by orthology.
Class: Metabolism > Metabolism of terpenoids and polyketides

Genes:
C6569_05400: aspartate racemase [K01779; EC 5.1.1.13]
